A KEGG organism pathway
Organism: Oxalobacter vibrioformis (Prokaryotes > Bacteria > Betaproteobacteria > Oxalobacter)
Projected from a reference pathway through KEGG orthologs, so not all of it need apply to this organism.
Only part of this genome's gene assignments is listed here.

Reaction sequence 1:
1) alpha-D-Glucose => alpha-D-Glucose 6-phosphate. ATP + alpha-D-Glucose <=> ADP + alpha-D-Glucose 6-phosphate (R01786, EC 2.7.1.2). Catalysed by glucokinase: NB640_02645.
2) alpha-D-Glucose 6-phosphate <=> D-Fructose 6-phosphate (R13199, EC 5.3.1.9). Catalysed by glucose-6-phosphate isomerase: pgi (NB640_09485).
3) D-Fructose 6-phosphate => D-Fructose 1,6-bisphosphate. ATP + D-Fructose 6-phosphate <=> ADP + D-Fructose 1,6-bisphosphate (R00756, EC 2.7.1.11). Catalysed by ATP-dependent phosphofructokinase / diphosphate-dependent phosphofructokinase: NB640_08290.
4) D-Fructose 1,6-bisphosphate <=> Glycerone phosphate + D-Glyceraldehyde 3-phosphate (R01068, EC 4.1.2.13). Catalysed by fructose-bisphosphate aldolase, class II: fba (NB640_02135).
5) Glycerone phosphate <=> D-Glyceraldehyde 3-phosphate. D-Glyceraldehyde 3-phosphate <=> Glycerone phosphate (R01015, EC 5.3.1.1). Catalysed by triosephosphate isomerase (TIM): tpiA (NB640_04085).
6) D-Glyceraldehyde 3-phosphate <=> 3-Phospho-D-glyceroyl phosphate. D-Glyceraldehyde 3-phosphate + Orthophosphate + NAD+ <=> 3-Phospho-D-glyceroyl phosphate + NADH + H+ (R01061, EC 1.2.1.12). Catalysed by glyceraldehyde 3-phosphate dehydrogenase (phosphorylating): gap (NB640_07450).
7) 3-Phospho-D-glyceroyl phosphate <=> 3-Phospho-D-glycerate. ATP + 3-Phospho-D-glycerate <=> ADP + 3-Phospho-D-glyceroyl phosphate (R01512, EC 2.7.2.3). Catalysed by phosphoglycerate kinase: NB640_02140.
8) 3-Phospho-D-glycerate <=> 2-Phospho-D-glycerate. 2-Phospho-D-glycerate <=> 3-Phospho-D-glycerate (R01518, EC 5.4.2.11). Catalysed by 2,3-bisphosphoglycerate-dependent phosphoglycerate mutase: gpmA (NB640_05890); 2,3-bisphosphoglycerate-dependent phosphoglycerate mutase: NB640_04480.
9) 2-Phospho-D-glycerate <=> Phosphoenolpyruvate. 2-Phospho-D-glycerate <=> Phosphoenolpyruvate + H2O (R00658, EC 4.2.1.11). Catalysed by enolase 1/2/3: eno (NB640_12255).
10) Phosphoenolpyruvate => Pyruvate. ATP + Pyruvate <=> ADP + Phosphoenolpyruvate (R00200, EC 2.7.1.40). Catalysed by pyruvate kinase: pyk (NB640_06135).

Reaction sequence 2:
1) Pyruvate + Thiamin diphosphate => 2-(alpha-Hydroxyethyl)thiamine diphosphate. Pyruvate + Thiamin diphosphate <=> 2-(alpha-Hydroxyethyl)thiamine diphosphate + CO2 (R00014, EC 1.2.4.1). Catalysed by pyruvate dehydrogenase E1 component: aceE (NB640_05500).
2) 2-(alpha-Hydroxyethyl)thiamine diphosphate + Enzyme N6-(lipoyl)lysine <=> [Dihydrolipoyllysine-residue acetyltransferase] S-acetyldihydrolipoyllysine + Thiamin diphosphate (R03270, EC 1.2.4.1). Catalysed by pyruvate dehydrogenase E1 component: aceE.
3) [Dihydrolipoyllysine-residue acetyltransferase] S-acetyldihydrolipoyllysine <=> Acetyl-CoA + Enzyme N6-(dihydrolipoyl)lysine. Acetyl-CoA + Enzyme N6-(dihydrolipoyl)lysine <=> CoA + [Dihydrolipoyllysine-residue acetyltransferase] S-acetyldihydrolipoyllysine (R02569, EC 2.3.1.12). Catalysed by pyruvate dehydrogenase E2 component (dihydrolipoyllysine-residue acetyltransferase): NB640_05495.
* Alternative to steps 1-3: Pyruvate => Acetyl-CoA. Pyruvate + CoA + NAD+ <=> Acetyl-CoA + CO2 + NADH + H+ (R00209, EC 1.2.1.104). Catalysed by pyruvate dehydrogenase E1 component: aceE; dihydrolipoyl dehydrogenase: lpdA (NB640_05490), lpdA (NB640_11200); pyruvate dehydrogenase E2 component (dihydrolipoyllysine-residue acetyltransferase): NB640_05495.
4) Enzyme N6-(dihydrolipoyl)lysine <=> Enzyme N6-(lipoyl)lysine. Enzyme N6-(dihydrolipoyl)lysine + NAD+ <=> Enzyme N6-(lipoyl)lysine + NADH + H+ (R07618, EC 1.8.1.4). Catalysed by dihydrolipoyl dehydrogenase: lpdA.

Further reactions:
* D-Fructose 1,6-bisphosphate => D-Fructose 6-phosphate. D-Fructose 1,6-bisphosphate + H2O <=> D-Fructose 6-phosphate + Orthophosphate (R00762, EC 3.1.3.11). Catalysed by fructose-1,6-bisphosphatase I: NB640_03240.
* beta-D-Glucose => beta-D-Glucose 6-phosphate. ATP + beta-D-Glucose <=> ADP + beta-D-Glucose 6-phosphate (R01600, EC 2.7.1.2). Catalysed by glucokinase: NB640_02645.
* alpha-D-Glucose 6-phosphate <=> beta-D-Glucose 6-phosphate (R02739, EC 5.3.1.9). Catalysed by glucose-6-phosphate isomerase: pgi.
* alpha-D-Glucose 6-phosphate <=> beta-D-Fructose 6-phosphate (R02740, EC 5.3.1.9). Catalysed by glucose-6-phosphate isomerase: pgi.
* D-Fructose 6-phosphate <=> D-Fructose 1,6-bisphosphate. Diphosphate + D-Fructose 6-phosphate <=> Orthophosphate + D-Fructose 1,6-bisphosphate (R00764, EC 2.7.1.90). Catalysed by ATP-dependent phosphofructokinase / diphosphate-dependent phosphofructokinase: NB640_08290.
* Pyruvate <=> Phosphoenolpyruvate. ATP + Pyruvate + H2O <=> AMP + Phosphoenolpyruvate + Orthophosphate (R00199, EC 2.7.9.2). Catalysed by pyruvate, water dikinase: ppsA (NB640_02355).
* Acetaldehyde <=> Acetate. Acetaldehyde + NAD+ + H2O <=> Acetate + NADH + H+ (R00710, EC 1.2.1.3). Catalysed by aldehyde dehydrogenase (NAD+): NB640_08685; alcohol / (R,R)-butanediol / aldehyde dehydrogenase: NB640_01130.
* Ethanol <=> Acetaldehyde. Ethanol + NAD+ <=> Acetaldehyde + NADH + H+ (R00754, EC 1.1.1.1). Catalysed by alcohol dehydrogenase: NB640_02215; acetaldehyde dehydrogenase / alcohol dehydrogenase: adhE (NB640_12855); alcohol dehydrogenase, propanol-preferring: adhP (NB640_02270); alcohol / (R,R)-butanediol / aldehyde dehydrogenase: NB640_01130.
* D-Glucose 1-phosphate <=> alpha-D-Glucose 6-phosphate (R00959, EC 5.4.2.2). Catalysed by phosphoglucomutase: NB640_04345.

This pathway is Glycolysis / Gluconeogenesis - Oxalobacter vibrioformis.
KEGG pathway ovb00010
Class: Metabolism > Carbohydrate metabolism

Modules complete in this genome:
* Glycolysis, core module involving three-carbon compounds (M00002)
* Glycolysis (Embden-Meyerhof pathway), glucose => pyruvate (M00001)
* Pyruvate oxidation, pyruvate => acetyl-CoA (M00307)
